Pgriseofulvum (Penicillium-GEMs): L-histidine biosynthesis
Organism: Penicillium griseofulvum
9 reactions and 6 genes.
The model file names no subsystems; reactions are grouped by the subsystem or pathway that their identifiers have in BiGG, VMH, KEGG or MetaCyc, so a group may be only a fragment of its pathway.

- H+ + ATP + 5-phospho-alpha-D-ribose 1-diphosphate => 1-(5-phospho-beta-D-ribosyl)-ATP + diphosphate in the CCO-CYTOSOL. no name ENZRXN-13371, encoded by KXG47277.1.
- H2O + 1-(5-phospho-beta-D-ribosyl)-ATP => 2 H+ + diphosphate + 1-(5-phospho-beta-D-ribosyl)-AMP in the CCO-CYTOSOL. no name ENZRXN-13373, encoded by KXG50621.1.
- H2O + 1-(5-phospho-beta-D-ribosyl)-AMP => 1-(5-phospho-beta-D-ribosyl)-5-[(5-phosphoribosylamino)methylideneamino]imidazole-4-carboxamide in the CCO-CYTOSOL. no name ENZRXN-13374, encoded by KXG50621.1.
- 1-(5-phospho-beta-D-ribosyl)-5-[(5-phosphoribosylamino)methylideneamino]imidazole-4-carboxamide => phosphoribulosylformimino-AICAR-phosphate in the CCO-CYTOSOL. no name ENZRXN-2787, encoded by KXG50205.1.
- L-glutamine + phosphoribulosylformimino-AICAR-phosphate => H+ + L-glutamate + D-erythro-imidazole-glycerol-phosphate + 5-amino-1-(5-phospho-D-ribosyl)imidazole-4-carboxamide in the CCO-CYTOSOL. Imidazole glycerol phosphate synthase cyclase subunit (EC 4.1.3.-), encoded by KXG53926.1.
- D-erythro-imidazole-glycerol-phosphate => H2O + imidazole acetol-phosphate in the CCO-CYTOSOL. no name IMIDPHOSDEHYD-ENZRXN, encoded by KXG51235.1.
- imidazole acetol-phosphate + L-glutamate => L-histidinol-phosphate + 2-oxoglutarate in the CCO-CYTOSOL. no name ENZRXN-13402, encoded by KXG50678.1.
- histidinol + NAD+ <=> H+ + NADH + histidinal in the CCO-CYTOSOL. no name ENZRXN-13381, encoded by KXG50621.1.
- histidinal + NAD+ + H2O => L-histidine + NADH + 2 H+ in the CCO-CYTOSOL. no name HISTALDEHYD-ENZRXN, encoded by KXG50621.1.

Genes: KXG50621.1, KXG53926.1, KXG50205.1, KXG51235.1, KXG47277.1, KXG50678.1